External stimuli response > salinity > SOS (Salt Overly Sensitive) signalling pathway > regulatory factor (SOS5)
Capsicum annuum, MapMan bin assignment (PLAZA 5.0)

Identifier: 26.6.1.4
Parent bin: External stimuli response > salinity > SOS (Salt Overly Sensitive) signalling pathway

Genes assigned to this bin (2):
- CAN.G1305.32
- CAN.G394.55
